CDP-diacylglycerol biosynthesis in Mucor lusitanicus CBS 277.49

Class: Phospholipid metabolism. Proteins placed by automatic annotation (unreviewed entries).

Sub-pathway: CDP-diacylglycerol from sn-glycerol 3-phosphate
Step 3 of 3: phosphatidate cytidylyltransferase (EC 2.7.7.41). Genes: MUCCIDRAFT_82376 (A0A168K4T5), MUCCIDRAFT_36597 (A0A168MGX2), MUCCIDRAFT_32731 (A0A168QHH6)
  a 1,2-diacyl-sn-glycero-3-phosphate + CTP + H(+) = a CDP-1,2-diacyl-sn-glycerol + diphosphate [RHEA:16229]

Not placed at a step:
Other members. Genes: MUCCIDRAFT_146367 (A0A168J5L7)
